Pathway: Citrate cycle (TCA cycle) - Corynebacterium dentalis WGS1543
KEGG pathway cden00020
Organism: Corynebacterium dentalis WGS1543
Projected from a reference pathway through KEGG orthologs, so not all of it need apply to this organism.
Only part of this genome's gene assignments is listed here.
Class: Metabolism > Carbohydrate metabolism

Reactions
- Enzyme N6-(dihydrolipoyl)lysine <=> Enzyme N6-(lipoyl)lysine. Enzyme N6-(dihydrolipoyl)lysine + NAD+ <=> Enzyme N6-(lipoyl)lysine + NADH + H+ (R07618, EC 1.8.1.4). Catalysed by dihydrolipoyl dehydrogenase: lpdA (ACF3NM_07485).
- Succinyl-CoA <=> Succinate. ATP + Succinate + CoA <=> ADP + Orthophosphate + Succinyl-CoA (R00405, EC 6.2.1.5). Catalysed by succinyl-CoA synthetase alpha subunit: sucD (ACF3NM_06585).
